beta-Alanine metabolism - Nocardia farcinica IFM 10152
KEGG pathway nfa00410
Organism: Nocardia farcinica IFM 10152 (Prokaryotes > Bacteria > Actinomycetota > Nocardia)
Derived from the reference map by orthology, which does not show that the pathway is active here.
Class: Metabolism > Metabolism of other amino acids

[Reactions]
* Propanoyl-CoA <=> Propenoyl-CoA. Propanoyl-CoA + Oxygen <=> Propenoyl-CoA + Hydrogen peroxide (R12356, EC 1.3.3.6). Catalysed by acyl-CoA oxidase: NFA_24790.
* Propenoyl-CoA <=> 3-Hydroxypropionyl-CoA. 3-Hydroxypropionyl-CoA <=> Propenoyl-CoA + H2O (R03045, EC 4.2.1.17). Catalysed by enoyl-CoA hydratase: echA8 (NFA_10410), echA17 (NFA_33800), echA18 (NFA_42890); 3-hydroxyacyl-CoA dehydrogenase / enoyl-CoA hydratase / 3-hydroxybutyryl-CoA epimerase: fadB (NFA_2860).
* 3-Oxopropanoate => Acetyl-CoA. 3-Oxopropanoate + CoA + NAD+ <=> Acetyl-CoA + CO2 + NADH + H+ (R00705, EC 1.2.1.18, 1.2.1.27). Catalysed by malonate-semialdehyde dehydrogenase (acetylating) / methylmalonate-semialdehyde dehydrogenase: NFA_10370.
* 3-Oxopropanoate => Acetyl-CoA. 3-Oxopropanoate + CoA + NADP+ <=> Acetyl-CoA + CO2 + NADPH + H+ (R00706, EC 1.2.1.18). Catalysed by malonate-semialdehyde dehydrogenase (acetylating) / methylmalonate-semialdehyde dehydrogenase: NFA_10370.
* beta-Alanine => Pantothenate. ATP + (R)-Pantoate + beta-Alanine <=> AMP + Diphosphate + Pantothenate (R02473, EC 6.3.2.1). Catalysed by pantoate--beta-alanine ligase: panC (NFA_4060).
* L-Aspartate => beta-Alanine. L-Aspartate <=> beta-Alanine + CO2 (R00489, EC 4.1.1.11, 4.1.1.15). Catalysed by aspartate 1-decarboxylase: panD (NFA_4070); glutamate decarboxylase: NFA_35400.
* 3-Ureidopropionate <=> beta-Alanine. 3-Ureidopropionate + H2O <=> beta-Alanine + CO2 + Ammonia (R00905, EC 3.5.1.6). Catalysed by beta-ureidopropionase / N-carbamoyl-L-amino-acid hydrolase: NFA_21000.
* 3-Aminopropanal => beta-Alanine. 3-Aminopropanal + NAD+ + H2O <=> beta-Alanine + NADH + H+ (R00904, EC 1.2.1.3). Catalysed by aldehyde dehydrogenase (NAD+): NFA_12040, NFA_12210, NFA_46630, NFA_54770.
* 4-Aminobutyraldehyde => 4-Aminobutanoate. 4-Aminobutyraldehyde + NAD+ + H2O <=> 4-Aminobutanoate + NADH + H+ (R02549, EC 1.2.1.19, 1.2.1.3). Catalysed by aldehyde dehydrogenase (NAD+): NFA_12040, NFA_12210, NFA_46630, NFA_54770; aminobutyraldehyde dehydrogenase: NFA_12730.
* 1,3-Diaminopropane => 3-Aminopropanal. 1,3-Diaminopropane + Oxygen + H2O <=> 3-Aminopropanal + Ammonia + Hydrogen peroxide (R03139, EC 1.4.3.21). Catalysed by primary-amine oxidase: NFA_27860.
